Exchange and demand reactions in Candidatus Riesia pediculicola USDA
Subsystem of KBase model GCF_000093065.1, a genome-scale metabolic model of Candidatus Riesia pediculicola USDA. It holds 38 reactions.

Boundary reactions, extracellular space, leaves the system: CO2; N2; Thiamin; Phenylpropanoate; Salicin; Sorbitol; Dulcose; D-Mannose; D-Mannitol; Sucrose; Maltose; Ursin; Spermidine; GLUM; PPi; Putrescine; TRHL; N-Acetyl-D-glucosamine; D-Fructose.
Boundary reactions, extracellular space, both ways: Co2+; Mg; Cl-; Mn2+; Zn2+; fe3; D-Glucose; NH3; Na+; Phosphate; Ca2+; K+; O2; H+; H2O; Sulfate; Cu2+.
Boundary reactions, cytosol, leaves the system: S-Adenosyl-4-methylthio-2-oxobutanoate; Biomass.